CDP-diacylglycerol biosynthesis in Zavarzinia compransoris

Class: Phospholipid metabolism. Proteins placed by automatic annotation (unreviewed entries).

Sub-pathway: CDP-diacylglycerol from sn-glycerol 3-phosphate
Step 3 of 3: phosphatidate cytidylyltransferase (EC 2.7.7.41). Genes: DKG75_04565 (A0A317E9N2)
  a 1,2-diacyl-sn-glycero-3-phosphate + CTP + H(+) = a CDP-1,2-diacyl-sn-glycerol + diphosphate [RHEA:16229]
